GMP biosynthesis in Serpentinimonas raichei

Class: Purine metabolism. Proteins placed by automatic annotation (unreviewed entries).

Sub-pathway: GMP from XMP (L-Gln route)
Step 1 of 1: GMP synthase (glutamine-hydrolyzing) (EC 6.3.5.2). Genes: guaA (SRAA_0921, A0A060NIL7)
  XMP + L-glutamine + ATP + H2O = GMP + L-glutamate + AMP + diphosphate + 2 H(+) [RHEA:11680]
